A KEGG organism pathway
Organism: Yersinia canariae (Prokaryotes > Bacteria > Enterobacteria > Yersinia)
Derived from the reference map by orthology, which does not show that the pathway is active here.
Only part of this genome's gene assignments is listed here.

Interactions and regulation (reference wiring, genes placed by orthology):
* Key: -> activation, -| inhibition, => induced expression, =| repressed expression, --- binding, -+- dissociation, ..> indirect effect, -/- lost interaction, ... state change.
* Cobamide coenzyme -> scpA
* Cobamide coenzyme --- meaB
* meaB --- scpA

Genes:
* metH (F0T03_19940): 5-methyltetrahydrofolate--homocysteine methyltransferase [K00548; EC 2.1.1.13]
* scpA (F0T03_09940): methylmalonyl-CoA mutase [K01847; EC 5.4.99.2]
* meaB (F0T03_09935): GTPase [K07588; EC 3.6.5.-]

Name of this pathway: Cobalamin transport and metabolism - Yersinia canariae
KEGG pathway yca04980
Class: Organismal Systems > Digestive system
